L-serine biosynthesis in Mixta theicola

Class: Amino-acid biosynthesis. Proteins placed by automatic annotation (unreviewed entries).

Sub-pathway: L-serine from 3-phospho-D-glycerate
Step 1 of 3: phosphoglycerate dehydrogenase (EC 1.1.1.95); 2-oxoglutarate reductase (EC 1.1.1.399). Genes: COO59_17050 (A0A2K1Q671)
  (2R)-3-phosphoglycerate + NAD(+) = 3-phosphooxypyruvate + NADH + H(+) [RHEA:12641]
  (R)-2-hydroxyglutarate + NAD(+) = 2-oxoglutarate + NADH + H(+) [RHEA:49612]
Step 2 of 3: phosphoserine transaminase (EC 2.6.1.52). Genes: serC (COO59_01585, A0A2K1QEU7)
  O-phospho-L-serine + 2-oxoglutarate = 3-phosphooxypyruvate + L-glutamate [RHEA:14329]
  4-(phosphooxy)-L-threonine + 2-oxoglutarate = (R)-3-hydroxy-2-oxo-4-phosphooxybutanoate + L-glutamate [RHEA:16573]
Step 3 of 3: phosphoserine phosphatase (EC 3.1.3.3). Genes: serB (COO59_10730, A0A2K1Q945)
  O-phospho-L-serine + H2O = L-serine + phosphate [RHEA:21208]
  O-phospho-D-serine + H2O = D-serine + phosphate [RHEA:24873]
